# Cyanoamino acid metabolism - Kwoniella pini
KEGG pathway kpin00460
Organism: Kwoniella pini (Eukaryotes > Fungi > Basidiomycetes > Tremellomycetes)
Genes are placed on KEGG's reference pathway by orthology. The organism may not use every step.
Class: Metabolism > Metabolism of other amino acids

Reactions:
  Formamide => Ammonia. Formamide + H2O <=> Formate + Ammonia (R00524, EC 3.5.1.49). Catalysed by formamidase: I206_101724 (30174678).
  3-Cyano-L-alanine => L-Aspartate. 3-Cyano-L-alanine + 2 H2O <=> L-Aspartate + Ammonia (R00486, EC 3.5.5.4). Catalysed by beta-cyano-L-alanine hydratase/nitrilase: I206_107040 (30173786).
  L-Asparagine => L-Aspartate. L-Asparagine + H2O <=> L-Aspartate + Ammonia (R00485, EC 3.5.1.1). Catalysed by L-asparaginase: I206_100012 (30176196).
  3-Cyano-L-alanine => L-Asparagine. L-Asparagine <=> 3-Cyano-L-alanine + H2O (R01267, EC 3.5.5.4, 4.2.1.65). Catalysed by beta-cyano-L-alanine hydratase/nitrilase: I206_107040.
  3-Cyano-L-alanine => gamma-Glutamyl-beta-cyanoalanine. 3-Cyano-L-alanine + L-Glutamate <=> gamma-Glutamyl-beta-cyanoalanine + H2O (R03970, EC 2.3.2.2). Catalysed by gamma-glutamyltranspeptidase / glutathione hydrolase: I206_100145 (30169551), I206_106196 (30173390); gamma-glutamyltranspeptidase / glutathione hydrolase / leukotriene-C4 hydrolase: I206_101591 (30174808).
  3-Aminopropiononitrile => gamma-Glutamyl-beta-aminopropiononitrile. 3-Aminopropiononitrile + L-Glutamate <=> gamma-Glutamyl-beta-aminopropiononitrile + H2O (R03971, EC 2.3.2.2). Catalysed by gamma-glutamyltranspeptidase / glutathione hydrolase: I206_100145, I206_106196; gamma-glutamyltranspeptidase / glutathione hydrolase / leukotriene-C4 hydrolase: I206_101591.
  Dhurrin => (S)-4-Hydroxymandelonitrile. Dhurrin + H2O <=> (S)-4-Hydroxymandelonitrile + beta-D-Glucose (R10035, EC 3.2.1.21). Catalysed by beta-glucosidase: I206_107839 (30174540); beta-glucosidase: I206_100213 (30169481), I206_102977 (30171699), I206_105671 (30171796), I206_105421 (30172042).
  Glycine <=> L-Serine. 5,10-Methylenetetrahydrofolate + Glycine + H2O <=> Tetrahydrofolate + L-Serine (R00945, EC 2.1.2.1). Catalysed by glycine hydroxymethyltransferase: I206_101842 (30175437).
  Prunasin => Mandelonitrile. Prunasin + H2O <=> Mandelonitrile + D-Glucose (R02558, EC 3.2.1.21). Catalysed by beta-glucosidase: I206_107839; beta-glucosidase: I206_100213, I206_102977, I206_105671, I206_105421.
  Amygdalin => Prunasin. Prunasin + D-Glucose <=> Amygdalin + H2O (R02985, EC 3.2.1.21). Catalysed by beta-glucosidase: I206_107839; beta-glucosidase: I206_100213, I206_102977, I206_105671, I206_105421.
  Lotaustralin => (2R)-2-Hydroxy-2-methylbutanenitrile. Lotaustralin + H2O <=> (2R)-2-Hydroxy-2-methylbutanenitrile + beta-D-Glucose (R10039, EC 3.2.1.21). Catalysed by beta-glucosidase: I206_107839; beta-glucosidase: I206_100213, I206_102977, I206_105671, I206_105421.
  Linamarin => Acetone cyanohydrin. Linamarin + H2O <=> Acetone cyanohydrin + beta-D-Glucose (R10040, EC 3.2.1.21). Catalysed by beta-glucosidase: I206_107839; beta-glucosidase: I206_100213, I206_102977, I206_105671, I206_105421.
